# Sobic.002G174200 targets

Organism: Sorghum bicolor
Source: PlantRegMap
Method: promoter motif matches that lie in conserved elements or pass the FunTFBS conservation filter

Targets with a functional binding site (FunTFBS) (19):
Sobic.002G258100, Sobic.009G035900, Sobic.004G101300, Sobic.003G251200, Sobic.004G243500, Sobic.009G190500, Sobic.010G158900, Sobic.001G358700, Sobic.006G106800, Sobic.003G342900, Sobic.005G226100, Sobic.002G287400, Sobic.001G101600, Sobic.004G342200, Sobic.009G055400, Sobic.001G343601, Sobic.003G313700, Sobic.001G119500, Sobic.001G055400

Targets with a motif in a conserved element (59):
Sobic.001G460700 Sobic.009G241700 Sobic.006G259501 Sobic.004G244100 Sobic.001G413100 Sobic.006G048201 Sobic.003G346000 Sobic.007G059600 Sobic.004G228850 Sobic.006G211100 Sobic.005G129400 Sobic.009G205400 Sobic.004G113201 Sobic.001G142900 Sobic.006G086000 Sobic.001G085000 Sobic.002G068000 Sobic.007G131300 Sobic.004G322000 Sobic.007G157700 Sobic.006G148500 Sobic.006G111000 Sobic.008G055900 Sobic.005G110499 Sobic.003G005000
Sobic.004G337600 Sobic.K023800 Sobic.009G101250 Sobic.001G413200 Sobic.001G110400 Sobic.001G382900 Sobic.009G175300 Sobic.001G251800 Sobic.002G281900 Sobic.001G420700 Sobic.004G101800 Sobic.001G182700 Sobic.001G084900 Sobic.001G100200 Sobic.007G021800 Sobic.003G075000 Sobic.001G119400 Sobic.001G092250 Sobic.001G393700 Sobic.002G204500 Sobic.003G125000 Sobic.009G198400 Sobic.003G334000 Sobic.009G172700 Sobic.001G353000
Sobic.009G203500 Sobic.002G336700 Sobic.004G066401 Sobic.006G232100 Sobic.001G341600 Sobic.003G320800 Sobic.002G307900 Sobic.009G171700 Sobic.004G275900
